Hydrogen sulfide biosynthesis in Paenibacillus popilliae ATCC 14706

Class: Sulfur metabolism. Proteins placed by automatic annotation (unreviewed entries).

Sub-pathway: sulfite from sulfate
Step 1 of 3: sulfate adenylyltransferase (EC 2.7.7.4). Genes: sat (PPOP_0450, M9LYD0)
  sulfate + ATP + H(+) = adenosine 5'-phosphosulfate + diphosphate [RHEA:18133]
